Quinolate metabolism in Ploceus nigricollis

Class: Secondary metabolite metabolism. Proteins placed by automatic annotation (unreviewed entries).

Member: aminocarboxymuconate-semialdehyde decarboxylase (EC 4.1.1.45). Genes: Acmsd (PLONIG_R11206, A0A7L0YQC0)
  (2Z,4Z)-2-amino-3-carboxymuconate 6-semialdehyde + H(+) = 2-aminomuconate 6-semialdehyde + CO2 [RHEA:16557]
